MapMan bin: Phytohormone action > cytokinin > perception and signal transduction > B-type ARR response activator
Species: Oryza sativa Japonica Group
Database: MapMan bin assignment (MapMan store resource 541)
Identifier: 11.4.2.4
Parent bin: Phytohormone action > cytokinin > perception and signal transduction

Genes assigned to this bin (6):
LOC4325022, LOC4332111, LOC4328516, LOC4340320, LOC4341665, LOC4331008
